Organism: Streptomyces glebosus. Proteins placed by automatic annotation (unreviewed entries).

Sub-pathway: (R)-pantoate from 3-methyl-2-oxobutanoate
Step 1 of 2: 3-methyl-2-oxobutanoate hydroxymethyltransferase (EC 2.1.2.11). Genes: panB (Sgleb_53960, A0A640T0V3)
  (6R)-5,10-methylene-5,6,7,8-tetrahydrofolate + 3-methyl-2-oxobutanoate + H2O = 2-dehydropantoate + (6S)-5,6,7,8-tetrahydrofolate [RHEA:11824]

Sub-pathway: beta-alanine from L-aspartate
Step 1 of 1: aspartate 1-decarboxylase (EC 4.1.1.11). Genes: panD (Sgleb_48960, A0A640SZH9)
  L-aspartate + H(+) = beta-alanine + CO2 [RHEA:19497]

Sub-pathway: (R)-pantothenate from (R)-pantoate and beta-alanine
Step 1 of 1: pantoate--beta-alanine ligase (AMP-forming) (EC 6.3.2.1). Genes: panC (Sgleb_39590, A0A640SYH8)
  (R)-pantoate + beta-alanine + ATP = (R)-pantothenate + AMP + diphosphate + H(+) [RHEA:10912]

Pathway: (R)-pantothenate biosynthesis (cofactor biosynthesis) in Streptomyces glebosus.
